Pathway: Proximal tubule bicarbonate reclamation - Puma concolor (puma)
KEGG pathway pcoo04964
Organism: Puma concolor (puma) (Eukaryotes > Animals > Mammals > Carnivora)
The steps and any description are KEGG's general ones. This genome's genes are matched to them by orthology.
Class: Organismal Systems > Excretory system

[Genes]
  MDH1 (112868859): malate dehydrogenase [K00025; EC 1.1.1.37]
  GLUD1 (112854269): glutamate dehydrogenase 1, mitochondrial [K00261; EC 1.4.1.3]
  GLS2 (112863546): glutaminase liver isoform, mitochondrial [K01425; EC 3.5.1.2]
  GLS (112866552): glutaminase kidney isoform, mitochondrial [K01425; EC 3.5.1.2]
  FXYD2 (112865974): sodium/potassium-transporting ATPase subunit gamma [K01538]
  ATP1A3 (112851334): sodium/potassium-transporting ATPase subunit alpha-3 [K01539; EC 7.2.2.13]
  112851639: sodium/potassium-transporting ATPase subunit alpha-4-like [K01539; EC 7.2.2.13]
  ATP1A2 (112851640): sodium/potassium-transporting ATPase subunit alpha-2 [K01539; EC 7.2.2.13]
  ATP1A1 (112865028): sodium/potassium-transporting ATPase subunit alpha-1 [K01539; EC 7.2.2.13]
  ATP1B3 (112849487): sodium\/potassium-transporting ATPase subunit beta-3 [K01540]
  ATP1B2 (112857117): sodium\/potassium-transporting ATPase subunit beta-2 [K01540]
  ATP1B1 (112863112): sodium\/potassium-transporting ATPase subunit beta-1 [K01540]
  ATP1B4 (112871024): protein ATP1B4 [K01540]
  PCK2 (112855409): phosphoenolpyruvate carboxykinase [GTP], mitochondrial [K01596; EC 4.1.1.32]
  PCK1 (112868904): phosphoenolpyruvate carboxykinase, cytosolic [GTP] [K01596; EC 4.1.1.32]
  AQP1 (112866533): aquaporin-1 [K09864]
  SLC9A3 (112861701): solute carrier family 9 (sodium/hydrogen exchanger), member 3 [K12040]
  SLC4A4 (112859059): solute carrier family 4 (sodium bicarbonate cotransporter), member 4 [K13575]
  CA2 (112859736): carbonic anhydrase 2 [K18245; EC 4.2.1.1]
  CA4 (112854459): carbonic anhydrase 4 [K18246; EC 4.2.1.1]
